LPS lipid A biosynthesis in Actinoplanes derwentensis

Class: Bacterial outer membrane biogenesis. Proteins placed by automatic annotation (unreviewed entries).

Member: UDP-N-acetylglucosamine diphosphorylase (EC 2.7.7.23); glucosamine-1-phosphate N-acetyltransferase (EC 2.3.1.157). Genes: glmU (SAMN04489716_7574, A0A1H2D0L5)
  N-acetyl-alpha-D-glucosamine 1-phosphate + UTP + H(+) = UDP-N-acetyl-alpha-D-glucosamine + diphosphate [RHEA:13509]
  alpha-D-glucosamine 1-phosphate + acetyl-CoA = N-acetyl-alpha-D-glucosamine 1-phosphate + CoA + H(+) [RHEA:13725]
